Organism: Magnolia biondii
Source: MapMan bin assignment (PLAZA 5.0)

Brassicaceae (16):
MBI01_g18817_MAGBIO, MBI01_g36035_MAGBIO, MBI02_g44629_MAGBIO, MBI03_g22801_MAGBIO, MBI06_g04306_MAGBIO, MBI06_g28830_MAGBIO, MBI07_g21060_MAGBIO, MBI14_g16423_MAGBIO, MBI15_g01592_MAGBIO, MBI15_g27671_MAGBIO, MBI16_g27896_MAGBIO, MBI16_g30312_MAGBIO, MBI17_g10312_MAGBIO, MBI17_g11951_MAGBIO, MBI17_g34508_MAGBIO, MBI17_g44286_MAGBIO

MapMan bin: Clade-specific metabolism
Identifier: 30
Child terms with annotated genes: Clade-specific metabolism > Brassicaceae (16)
